Pathway: Terpenoid backbone biosynthesis - Corynebacterium casei
KEGG pathway ccg00900
Organism: Corynebacterium casei (Prokaryotes > Bacteria > Actinomycetota > Corynebacterium)
The steps and any description are KEGG's general ones. This genome's genes are matched to them by orthology.
Class: Metabolism > Metabolism of terpenoids and polyketides

Terpenoids, also known as isoprenoids, are a large class of natural products consisting of isoprene (C5) units. There are two biosynthetic pathways, the mevalonate pathway and the non-mevalonate pathway or the MEP/DOXP pathway, for the terpenoid building blocks: isopentenyl diphosphate (IPP) and dimethylallyl diphosphate (DMAPP). The action of prenyltransferases then generates higher-order building blocks: geranyl diphosphate (GPP), farsenyl diphosphate (FPP), and geranylgeranyl diphosphate (GGPP), which are the precursors of monoterpenoids (C10), sesquiterpenoids (C15), and diterpenoids (C20), respectively. Condensation of these building blocks gives rise to the precursors of sterols (C30) and carotenoids (C40). The MEP/DOXP pathway is absent in higher animals and fungi, but in green plants the MEP/DOXP and mevalonate pathways co-exist in separate cellular compartments. The MEP/DOXP pathway, operating in the plastids, is responsible for the formation of essential oil monoterpenes and linalyl acetate, some sesquiterpenes, diterpenes, and carotenoids and phytol. The mevalonate pathway, operating in the cytosol, gives rise to triterpenes, sterols, and most sesquiterpenes.

C5 isoprenoid biosynthesis, non-mevalonate pathway (module M00096, complete in this genome)
Step 1: D-Glyceraldehyde 3-phosphate + Pyruvate <=> 1-Deoxy-D-xylulose 5-phosphate. Pyruvate + D-Glyceraldehyde 3-phosphate <=> 1-Deoxy-D-xylulose 5-phosphate + CO2 (R05636, EC 2.2.1.7). Catalysed by 1-deoxy-D-xylulose-5-phosphate synthase: CCASEI_06645.
Step 2: 1-Deoxy-D-xylulose 5-phosphate => 2-C-Methyl-D-erythritol 4-phosphate. 2-C-Methyl-D-erythritol 4-phosphate + NADP+ <=> 1-Deoxy-D-xylulose 5-phosphate + NADPH + H+ (R05688, EC 1.1.1.267). Catalysed by 1-deoxy-D-xylulose-5-phosphate reductoisomerase: CCASEI_06085.
Step 3: 2-C-Methyl-D-erythritol 4-phosphate => 4-(Cytidine 5'-diphospho)-2-C-methyl-D-erythritol. 2-C-Methyl-D-erythritol 4-phosphate + CTP <=> 4-(Cytidine 5'-diphospho)-2-C-methyl-D-erythritol + Diphosphate (R05633, EC 2.7.7.60). Catalysed by 2-C-methyl-D-erythritol 4-phosphate cytidylyltransferase: ispD (CCASEI_12440).
Step 4: 4-(Cytidine 5'-diphospho)-2-C-methyl-D-erythritol => 2-Phospho-4-(cytidine 5'-diphospho)-2-C-methyl-D-erythritol. 4-(Cytidine 5'-diphospho)-2-C-methyl-D-erythritol + ATP <=> 2-Phospho-4-(cytidine 5'-diphospho)-2-C-methyl-D-erythritol + ADP (R05634, EC 2.7.1.148). Catalysed by 4-diphosphocytidyl-2-C-methyl-D-erythritol kinase: CCASEI_09905.
Step 5: 2-Phospho-4-(cytidine 5'-diphospho)-2-C-methyl-D-erythritol => 2-C-Methyl-D-erythritol 2,4-cyclodiphosphate. 2-Phospho-4-(cytidine 5'-diphospho)-2-C-methyl-D-erythritol <=> 2-C-Methyl-D-erythritol 2,4-cyclodiphosphate + CMP (R05637, EC 4.6.1.12). Catalysed by 2-C-methyl-D-erythritol 2,4-cyclodiphosphate synthase: ispF (CCASEI_12435).
Step 6: 2-C-Methyl-D-erythritol 2,4-cyclodiphosphate => 1-Hydroxy-2-methyl-2-butenyl 4-diphosphate. 2-C-Methyl-D-erythritol 2,4-cyclodiphosphate + 2 Reduced ferredoxin <=> 1-Hydroxy-2-methyl-2-butenyl 4-diphosphate + H2O + 2 Oxidized ferredoxin (R08689, EC 1.17.7.1). Catalysed by (E)-4-hydroxy-3-methylbut-2-enyl-diphosphate synthase: ispG (CCASEI_06095). Alternatively: 1-Hydroxy-2-methyl-2-butenyl 4-diphosphate + H2O + Oxidized flavodoxin <=> 2-C-Methyl-D-erythritol 2,4-cyclodiphosphate + Reduced flavodoxin (R10859, EC 1.17.7.3). Catalysed by (E)-4-hydroxy-3-methylbut-2-enyl-diphosphate synthase: ispG.
Step 7: 1-Hydroxy-2-methyl-2-butenyl 4-diphosphate => Isopentenyl diphosphate. 1-Hydroxy-2-methyl-2-butenyl 4-diphosphate + 2 Reduced ferredoxin + 2 H+ <=> Isopentenyl diphosphate + 2 Oxidized ferredoxin + H2O (R05884, EC 1.17.7.4). Catalysed by 4-hydroxy-3-methylbut-2-en-1-yl diphosphate reductase: ispH (CCASEI_09520).
Step 8: Isopentenyl diphosphate <=> Dimethylallyl diphosphate (R01123, EC 5.3.3.2). Catalysed by isopentenyl-diphosphate Delta-isomerase: CCASEI_04425.

C10-C20 isoprenoid biosynthesis, bacteria (module M00364, complete in this genome)
Step 1: Dimethylallyl diphosphate + Isopentenyl diphosphate => Geranyl diphosphate. Dimethylallyl diphosphate + Isopentenyl diphosphate <=> Diphosphate + Geranyl diphosphate (R01658, EC 2.5.1.1). Catalysed by geranylgeranyl diphosphate synthase, type I: CCASEI_05445.
Step 2: Geranyl diphosphate + Isopentenyl diphosphate => trans,trans-Farnesyl diphosphate. Geranyl diphosphate + Isopentenyl diphosphate <=> Diphosphate + trans,trans-Farnesyl diphosphate (R02003, EC 2.5.1.10). Catalysed by geranylgeranyl diphosphate synthase, type I: CCASEI_05445.
Step 3: trans,trans-Farnesyl diphosphate + Isopentenyl diphosphate => Geranylgeranyl diphosphate. trans,trans-Farnesyl diphosphate + Isopentenyl diphosphate <=> Diphosphate + Geranylgeranyl diphosphate (R02061, EC 2.5.1.29). Catalysed by geranylgeranyl diphosphate synthase, type I: CCASEI_05445.

Further reactions
- Acetyl-CoA <=> Acetoacetyl-CoA. 2 Acetyl-CoA <=> CoA + Acetoacetyl-CoA (R00238, EC 2.3.1.9). Catalysed by acetyl-CoA C-acetyltransferase: CCASEI_04155, CCASEI_13800.
- Geranyl diphosphate + Isopentenyl diphosphate => 2-cis,6-trans-Farnesyl diphosphate. Geranyl diphosphate + Isopentenyl diphosphate <=> 2-cis,6-trans-Farnesyl diphosphate + Diphosphate (R08528, EC 2.5.1.68). Catalysed by short-chain Z-isoprenyl diphosphate synthase: CCASEI_09605.
- 1-Hydroxy-2-methyl-2-butenyl 4-diphosphate => Dimethylallyl diphosphate. Dimethylallyl diphosphate + 2 Oxidized ferredoxin + H2O <=> 1-Hydroxy-2-methyl-2-butenyl 4-diphosphate + 2 Reduced ferredoxin + 2 H+ (R08210, EC 1.17.7.4). Catalysed by 4-hydroxy-3-methylbut-2-en-1-yl diphosphate reductase: ispH.
- trans,trans-Farnesyl diphosphate => di-trans,poly-cis-Undecaprenyl diphosphate. trans,trans-Farnesyl diphosphate + 8 Isopentenyl diphosphate <=> di-trans,poly-cis-Undecaprenyl diphosphate + 8 Diphosphate (R06447, EC 2.5.1.31). Catalysed by undecaprenyl diphosphate synthase: CCASEI_04645.

Compounds on the reference map, across all species
Pyruvate; Acetyl-CoA; D-Glyceraldehyde 3-phosphate; Isopentenyl diphosphate; Dimethylallyl diphosphate; Acetoacetyl-CoA; Geranyl diphosphate; Geranylgeranyl diphosphate; (S)-3-Hydroxy-3-methylglutaryl-CoA; (R)-Mevalonate; trans,trans-Farnesyl diphosphate; (R)-5-Phosphomevalonate; (2E,6E)-Farnesol; (R)-5-Diphosphomevalonate; all-trans-Hexaprenyl diphosphate; cis-1,4-Polyisoprene; 2-trans,6-trans-Farnesal; all-trans-Nonaprenyl diphosphate; all-trans-Octaprenyl diphosphate; all-trans-Heptaprenyl diphosphate; Protein C-terminal S-farnesyl-L-cysteine; di-trans,poly-cis-Undecaprenyl diphosphate; Protein C-terminal S-farnesyl-L-cysteine methyl ester; Phytyl diphosphate; ditrans,polycis-Polyprenyl diphosphate; Polyprenol; 2-C-Methyl-D-erythritol 4-phosphate; 4-(Cytidine 5'-diphospho)-2-C-methyl-D-erythritol; 2-Phospho-4-(cytidine 5'-diphospho)-2-C-methyl-D-erythritol; 1-Deoxy-D-xylulose 5-phosphate; 2-C-Methyl-D-erythritol 2,4-cyclodiphosphate; 1-Hydroxy-2-methyl-2-butenyl 4-diphosphate; Isoprene; 2-cis,6-trans-Farnesyl diphosphate; all-trans-Decaprenyl diphosphate; trans,octacis-Decaprenyl diphosphate; Farnesylcysteine; 2-cis,6-cis-Farnesyl diphosphate; tritrans,heptacis-Undecaprenyl diphosphate; trans,polycis-Polyprenyl diphosphate; S-Farnesyl protein; trans,trans-Farnesyl phosphate; Isopentenyl phosphate; (R)-Mevalonate 3-phosphate; (R)-Mevalonate 3,5-bisphosphate; trans-Anhydromevalonate 5-phosphate

Modules complete in this genome
- C10-C20 isoprenoid biosynthesis, bacteria (M00364)
- C10-C20 isoprenoid biosynthesis, archaea (M00365)
- C5 isoprenoid biosynthesis, non-mevalonate pathway (M00096)

Related pathways
- Glycolysis / Gluconeogenesis; Ubiquinone and other terpenoid-quinone biosynthesis; Cysteine and methionine metabolism; Carotenoid biosynthesis
